Pathway: Wnt signaling pathway - Myotis brandtii (Brandt's bat)
KEGG pathway myb04310
Organism: Myotis brandtii (Brandt's bat) (Eukaryotes > Animals > Mammals > Chiroptera)
Derived from the reference map by orthology, which does not show that the pathway is active here.
Class: Environmental Information Processing > Signal transduction

Wnt proteins are secreted morphogens that are required for basic developmental processes, such as cell-fate specification, progenitor-cell proliferation and the control of asymmetric cell division, in many different species and organs. There are at least three different Wnt pathways: the canonical pathway, the planar cell polarity (PCP) pathway and the Wnt/Ca2+ pathway. In the canonical Wnt pathway, the major effect of Wnt ligand binding to its receptor is the stabilization of cytoplasmic beta-catenin through inhibition of the bea-catenin degradation complex. Beta-catenin is then free to enter the nucleus and activate Wnt-regulated genes through its interaction with TCF (T-cell factor) family transcription factors and concomitant recruitment of coactivators. Planar cell polarity (PCP) signaling leads to the activation of the small GTPases RHOA (RAS homologue gene-family member A) and RAC1, which activate the stress kinase JNK (Jun N-terminal kinase) and ROCK (RHO-associated coiled-coil-containing protein kinase 1) and leads to remodelling of the cytoskeleton and changes in cell adhesion and motility. WNT-Ca2+ signalling is mediated through G proteins and phospholipases and leads to transient increases in cytoplasmic free calcium that subsequently activate the kinase PKC (protein kinase C) and CAMKII (calcium calmodulin mediated kinase II) and the phosphatase calcineurin.

## Interactions and regulation (reference wiring, genes placed by orthology)
* Key: -> activation, -| inhibition, => induced expression, =| repressed expression, --- binding, -+- dissociation, ..> indirect effect, -/- lost interaction, ... state change.
* RSPO1 group (RSPO1, RSPO2, RSPO3, RSPO4) is linked to LGR4/LGR5/LGR6 (relation type not given)
* RSPO1 group -| RNF43; ZNRF3
* ZNRF3 -| FZD2 group (FZD2, FZD3, FZD4, FZD8, FZD5, FZD6, FZD7, FZD1, FZD10, FZD9)
* FZD2 group ..> DVL1/DVL3/DVL2
* DVL1/DVL3/DVL2 -| GSK3B
* DVL1/DVL3/DVL2 --- CSNK2A2/CSNK2A1/CSNK2B
* GSK3B -| CTNNB1 (phosphorylation)
* CTNNB1 -> TCF7 group (TCF7, TCF7L1, TCF7L2, LEF1)
* TCF7 group => MYC; JUN; FOSL1; CCND1/CCND2/CCND3; PPARD; MMP7
* RNF43 -| FZD2 group
* PORCN -> WNT2B group (WNT2B, WNT2, WNT3, WNT3A, WNT4, WNT5A, WNT5B, WNT6, WNT7A, WNT7B, WNT8A, WNT8B, WNT9B, WNT9A, WNT10B, WNT10A, WNT11, WNT16, WNT1)
* WNT2B group -> FZD2 group; LRP6/LRP5
* LRP6/LRP5 --- FZD2 group
* CER1 -| WNT2B group
* NOTUM -| WNT2B group
* SERPINF1 -| LRP6/LRP5
* SFRP1 group (SFRP1, SFRP2, FRZB, SFRP4, SFRP5) -| WNT2B group; FZD2 group
* CXXC4 -| DVL1/DVL3/DVL2
* PRKACB/PRKACA --- PSEN1
* PRKACB/PRKACA -| GSK3B
* PRKACB/PRKACA phosphorylates CTNNB1
* PSEN1 -> CTNNB1
* CSNK1A1 group (CSNK1A1, 102240976 [CSNK1A], 102261017 [CSNK1A], 102262221 [CSNK1A]) --- AXIN1/AXIN2; CTNNB1
* AXIN1/AXIN2 --- CSNK1E; DVL1/DVL3/DVL2; GSK3B; APC2/APC; CTNNB1
* APC2/APC --- CTNNB1; DVL1/DVL3/DVL2
* LZTS2 -| CTNNB1
* MAP3K7 phosphorylates NLK
* NLK -| TCF7 group (phosphorylation)
* CHD8 -| CTNNB1
* RUVBL1 --- TCF7 group; CTNNB1
* SMAD4 -> TCF7 group
* CREBBP/EP300 --- TCF7 group
* WIF1 -| WNT2B group
* DKK1/DKK2 -| LRP6/LRP5
* BAMBI -> LRP6/LRP5; FZD2 group (binding/association)
* BAMBI -> DVL1/DVL3/DVL2
* APCDD1L/APCDD1 -| WNT2B group; LRP6/LRP5
* NKD2/NKD1 -> DVL1/DVL3/DVL2
* NKD2/NKD1 -| DVL1/DVL3/DVL2
* DVL1/DVL3/DVL2 ..> RAC1/RAC2/RAC3
* DVL1/DVL3/DVL2 --- VANGL2/VANGL1; PRICKLE2 group (PRICKLE2, PRICKLE4, PRICKLE3, PRICKLE1)
* PRICKLE2 group --- VANGL2/VANGL1
* RAC1/RAC2/RAC3 -> MAPK8/MAPK9/MAPK10
* SENP2 -| DVL1/DVL3/DVL2
* TP53 ..> SIAH1/102243837 [SIAH1]/102260339 [SIAH1]
* SIAH1/102243837 [SIAH1]/102260339 [SIAH1] --- CACYBP; CTNNB1
* CACYBP --- SKP1/102251629 [SKP1]
* SKP1/102251629 [SKP1] --- TBL1X/TBL1XR1/102256956 [TBL1]
* TBL1X/TBL1XR1/102256956 [TBL1] --- APC2/APC
* TBL1X/TBL1XR1/102256956 [TBL1] ubiquitinates CTNNB1
* APC2/APC --- SKP1/102251629 [SKP1]
* BTRC/FBXW11 ubiquitinates CTNNB1
* BTRC/FBXW11 --- SKP1/102251629 [SKP1]
* SKP1/102251629 [SKP1] --- CUL1
* CUL1 --- RBX1 group (RBX1, 102243164 [RBX1], 102243482 [RBX1], 102254932 [RBX1])
* CTNNBIP1 -| CTNNB1
* MCC -| CCAR2
* CCAR2 -| SIRT1
* SIRT1 -| CTNNB1
* SOX17 -| TCF7 group
* CTBP1/CTBP2 -| TCF7 group
* TLE3 group (TLE3, TLE1, TLE2, TLE6, 102245826 [GRO]) -| TCF7 group
* CTNND2 -| TCF7 group
* RHOA ..> MAPK8/MAPK9/MAPK10
* RHOA -+- DAAM1/DAAM2
* RHOA -> ROCK2
* DAAM1/DAAM2 --- DVL1/DVL3/DVL2
* WNT11 -> FZD2 group
* FZD2 group --- GPC4; ROR1/ROR2; RYK
* INVS --- DVL1/DVL3/DVL2
* WNT5A/WNT5B -> FZD2 group
* FZD2 group ..> PLCB3 group (PLCB3, PLCB1, PLCB4, PLCB2)
* PLCB3 group is linked to CAMK2D group (CAMK2D, CAMK2A, CAMK2B, CAMK2G), PPP3CA group (PPP3CA, PPP3CB, PPP3CC, PPP3R2, PPP3R1) and PRKCA/PRKCB/PRKCG via Calcium cation
* PPP3CA group dephosphorylates NFATC1 group (NFATC1, NFATC2, NFATC3, NFATC4)

## Genes
* PORCN (102240738): porcupine homolog (Drosophila) [K00181; EC 2.3.1.250]
* WNT2B (102255951): Wnt family member 2B [K00182]
* WNT2 (102261227): Wnt family member 2 [K00182]
* WNT3 (102240785): Wnt family member 3 [K00312]
* WNT3A (102244362): Wnt family member 3A [K00312]
* WNT4 (102240589): Wnt family member 4 [K00408]
* WNT5A (102240132): Wnt family member 5A [K00444]
* WNT5B (102241642): Wnt family member 5B [K00444]
* WNT6 (102256374): Wnt family member 6 [K00445]
* WNT7A (102249626): Wnt family member 7A [K00572]
* WNT7B (102257706): Wnt family member 7B [K00572]
* WNT8A (102255244): Wnt family member 8A [K00714]
* WNT8B (102260194): Wnt family member 8B [K00714]
* WNT9B (102240485): Wnt family member 9B [K01064]
* WNT9A (102244068): Wnt family member 9A [K01064]
* WNT10B (102245559): Wnt family member 10B [K01357]
* WNT10A (102256067): Wnt family member 10A [K01357]
* WNT11 (102243634): Wnt family member 11 [K01384]
* MMP7 (102242272): matrix metallopeptidase 7 [K01397; EC 3.4.24.23]
* WNT16 (102247057): Wnt family member 16 [K01558]
* CER1 (102241553): cerberus 1 [K01645]
* WIF1 (102240338): WNT inhibitory factor 1 [K01691]
* APC2 (102243742): APC2, WNT signaling pathway regulator [K02085]
* APC (102246124): APC, WNT signaling pathway regulator [K02085]
* CTNNB1 (102252849): catenin beta 1 [K02105]
* AXIN1 (102248340): axin 1 [K02157]
* DKK1 (102253524): dickkopf WNT signaling pathway inhibitor 1 [K02165]
* DKK2 (102257728): dickkopf WNT signaling pathway inhibitor 2 [K02165]
* SFRP1 (102253415): secreted frizzled-related protein 1 [K02166]
* SFRP2 (102259313): secreted frizzled-related protein 2 [K02176]
* SFRP4 (102254445): secreted frizzled-related protein 4 [K02185]
* SFRP5 (102262574): secreted frizzled related protein 5 [K02222]
* FZD2 (102240100): frizzled class receptor 2 [K02235]
* FZD3 (102250456): frizzled class receptor 3 [K02329]
* DVL1 (102242768): dishevelled segment polarity protein 1 [K02353]
* DVL3 (102247666): dishevelled segment polarity protein 3 [K02353]
* DVL2 (102263975): dishevelled segment polarity protein 2 [K02353]
* FZD4 (102238804): frizzled class receptor 4 [K02354]
* FZD8 (102254257): frizzled class receptor 8 [K02375]
* FZD5 (102261392): frizzled class receptor 5 [K02375]
* FZD6 (102241703): frizzled class receptor 6 [K02376]
* FZD7 (102254143): frizzled class receptor 7 [K02432]
* FZD1 (102255722): frizzled class receptor 1 [K02432]
* TCF7 (102250528): transcription factor 7 (T-cell specific, HMG-box) [K02620]
* PRKCA (102260557): protein kinase C alpha [K02677; EC 2.7.11.13]
* FZD10 (102243449): frizzled class receptor 10 [K02842]
* FZD9 (102255327): frizzled class receptor 9 [K02842]
* LRP6 (102238882): LDL receptor related protein 6 [K03068]
* LRP5 (102258692): LDL receptor related protein 5 [K03068]
* GSK3B (102248758): glycogen synthase kinase 3 beta [K03083; EC 2.7.11.26]
* SKP1 (102251595): S-phase kinase associated protein 1 [K03094]
* 102251629: S-phase kinase-associated protein 1 [K03094]
* CSNK2A2 (102247763): casein kinase 2 alpha 2 [K03097; EC 2.7.11.1]
* CSNK2A1 (102252710): casein kinase 2 alpha 1 [K03097; EC 2.7.11.1]
* CSNK2B (102243592): casein kinase 2 beta [K03115]
* WNT1 (102245856): Wnt family member 1 [K03209]
* NKD2 (102238937): naked cuticle [K03213]
* NKD1 (102252951): naked cuticle [K03213]
* CXXC4 (102242582): CXXC finger protein 4 [K03344]
* SENP2 (102264070): SUMO1/sentrin/SMT3 specific peptidase 2 [K03345; EC 3.4.22.68]
* CUL1 (102245795): cullin 1 [K03347]
* BTRC (102250477): beta-transducin repeat containing E3 ubiquitin protein ligase [K03362]
* FBXW11 (102262850): F-box and WD repeat domain containing 11 [K03362]
* 102243164: E3 ubiquitin-protein ligase RBX1 [K03868; EC 2.3.2.32]
* 102243482: E3 ubiquitin-protein ligase RBX1 [K03868; EC 2.3.2.32]
* 102254932: E3 ubiquitin-protein ligase RBX1 [K03868; EC 2.3.2.32]
* RBX1 (102260998): ring-box 1 [K03868; EC 2.3.2.32]
* LGR5 (102257180): leucine-rich repeat-containing G protein-coupled receptor 5 [K04308]
* LGR4 (102254016): leucine-rich repeat-containing G protein-coupled receptor 4 [K04309]
* PRKACB (102244919): protein kinase cAMP-activated catalytic subunit beta [K04345; EC 2.7.11.11]
* PRKACA (102252927): protein kinase cAMP-activated catalytic subunit alpha [K04345; EC 2.7.11.11]
* PPP3CA (102245752): protein phosphatase 3 catalytic subunit alpha [K04348; EC 3.1.3.16]
* PPP3CB (102251300): protein phosphatase 3 catalytic subunit beta [K04348; EC 3.1.3.16]
* PPP3CC (102264111): protein phosphatase 3 catalytic subunit gamma [K04348; EC 3.1.3.16]
* MYC (102257498): v-myc avian myelocytomatosis viral oncogene homolog [K04377]
* AXIN2 (102260435): axin 2 [K04385]
* RAC1 (102259160): ras-related C3 botulinum toxin substrate 1 (rho family, small GTP binding protein Rac1) [K04392]
* MAP3K7 (102254118): mitogen-activated protein kinase kinase kinase 7 [K04427; EC 2.7.11.25]
* MAPK8 (102246292): mitogen-activated protein kinase 8 [K04440; EC 2.7.11.24]
* MAPK9 (102259984): mitogen-activated protein kinase 9 [K04440; EC 2.7.11.24]
* MAPK10 (102263026): mitogen-activated protein kinase 10 [K04440; EC 2.7.11.24]
* NFATC1 (102245976): nuclear factor of activated T-cells 1 [K04446]
* JUN (102260808): Jun proto-oncogene, AP-1 transcription factor subunit [K04448]
* TP53 (102244768): tumor protein p53 [K04451]
* NLK (102246580): nemo like kinase [K04468; EC 2.7.11.24]
* TCF7L1 (102240393): transcription factor 7 like 1 [K04490]
* TCF7L2 (102245737): transcription factor 7 like 2 [K04491]
* LEF1 (102255910): lymphoid enhancer binding factor 1 [K04492]
* CTNNBIP1 (102259316): beta-catenin-interacting protein 1 (inhibitor of beta-catenin and Tcf-4) [K04493]
* CHD8 (102258746): chromodomain helicase DNA binding protein 8 [K04494; EC 5.6.2.-]
* SOX17 (106726998): SRY-box 17 [K04495]
* CTBP1 (102242646): C-terminal binding protein 1 [K04496; EC 1.1.1.428]
* CTBP2 (102250594): C-terminal binding protein 2 [K04496; EC 1.1.1.428]
* TLE3 (102241860): transducin like enhancer of split 3 [K04497]
* TLE1 (102244037): transducin like enhancer of split 1 [K04497]
* 102245826: transducin-like enhancer protein 4 [K04497]
* TLE2 (102260559): transducin like enhancer of split 2 [K04497]
* TLE6 (102260851): transducin like enhancer of split 6 [K04497]
* CREBBP (102249541): CREB binding protein [K04498; EC 2.3.1.48]
* EP300 (102260716): E1A binding protein p300 [K04498; EC 2.3.1.48]
* RUVBL1 (102253496): RuvB like AAA ATPase 1 [K04499; EC 5.6.2.4]
* SMAD4 (102259994): SMAD family member 4 [K04501]
* FOSL1 (102238750): FOS like 1, AP-1 transcription factor subunit [K04502]
* CCND1 (102263484): cyclin D1 [K04503]
* PPARD (102251675): peroxisome proliferator activated receptor delta [K04504]
* PSEN1 (102251307): presenilin 1 [K04505; EC 3.4.23.-]
* 102243837: E3 ubiquitin-protein ligase Siah1-like [K04506; EC 2.3.2.27]
* SIAH1 (102247609): siah E3 ubiquitin protein ligase 1 [K04506; EC 2.3.2.27]
* 102260339: E3 ubiquitin-protein ligase SIAH1 [K04506; EC 2.3.2.27]
* CACYBP (102260912): calcyclin binding protein [K04507]
* TBL1X (102239272): transducin beta like 1X-linked [K04508]
* TBL1XR1 (102241826): transducin beta like 1 X-linked receptor 1 [K04508]
* 102256956: F-box-like\/WD repeat-containing protein TBL1X [K04508]
* VANGL2 (102241692): vang-like [K04510]
* VANGL1 (102245281): vang-like [K04510]
* PRICKLE2 (102240648): prickle [K04511]
* PRICKLE4 (102253794): prickle [K04511]
* PRICKLE3 (102259195): prickle [K04511]
* PRICKLE1 (102261144): prickle [K04511]
* DAAM1 (102255808): dishevelled associated activator of morphogenesis 1 [K04512]
* DAAM2 (102258419): dishevelled associated activator of morphogenesis 2 [K04512]
* RHOA (102244315): ras homolog family member A [K04513]
* CAMK2D (102252254): calcium/calmodulin dependent protein kinase II delta [K04515; EC 2.7.11.17]
* CAMK2A (102257317): calcium/calmodulin dependent protein kinase II alpha [K04515; EC 2.7.11.17]
* CAMK2B (102260966): calcium/calmodulin dependent protein kinase II beta [K04515; EC 2.7.11.17]
* CAMK2G (102262365): calcium/calmodulin dependent protein kinase II gamma [K04515; EC 2.7.11.17]
* CELSR2 (102240492): cadherin EGF LAG seven-pass G-type receptor 2 [K04601]
* CELSR3 (102256990): cadherin EGF LAG seven-pass G-type receptor 3 [K04602]
* ROR1 (102255430): receptor tyrosine kinase like orphan receptor 1 [K05122; EC 2.7.10.1]
* ROR2 (102247227): receptor tyrosine kinase like orphan receptor 2 [K05123; EC 2.7.10.1]
* RYK (102251391): receptor-like tyrosine kinase [K05128; EC 2.7.10.1]
* PLCB3 (102238655): phospholipase C beta 3 [K05858; EC 3.1.4.11]
* PLCB1 (102240650): phospholipase C beta 1 [K05858; EC 3.1.4.11]
* PLCB4 (102241255): phospholipase C beta 4 [K05858; EC 3.1.4.11]
* PLCB2 (102254054): phospholipase C beta 2 [K05858; EC 3.1.4.11]
* PPP3R2 (102247129): protein phosphatase 3 regulatory subunit B, beta [K06268]
* PPP3R1 (102250711): protein phosphatase 3 regulatory subunit B, alpha [K06268]
* RAC2 (102239988): ras-related C3 botulinum toxin substrate 2 (rho family, small GTP binding protein Rac2) [K07860]
* RAC3 (102249503): ras-related C3 botulinum toxin substrate 3 (rho family, small GTP binding protein Rac3) [K07861]
* GPC4 (102261303): glypican 4 [K08110]
* LGR6 (102247450): leucine-rich repeat-containing G protein-coupled receptor 6 [K08399]
* 102240976: casein kinase I isoform alpha [K08957; EC 2.7.11.1]
* CSNK1A1 (102253697): casein kinase 1 alpha 1 [K08957; EC 2.7.11.1]
* 102261017: casein kinase I isoform alpha [K08957; EC 2.7.11.1]
* 102262221: casein kinase I isoform alpha [K08957; EC 2.7.11.1]
* CSNK1E (102257996): casein kinase I isoform epsilon [K08960; EC 2.7.11.1]
* CCND2 (102254218): cyclin D2 [K10151]
* CCND3 (102252389): cyclin D3 [K10152]
* BAMBI (102248671): BMP and activin membrane-bound inhibitor [K10162]
* SIRT1 (102240165): sirtuin 1 [K11411; EC 2.3.1.286]
* RNF43 (102241590): ring finger protein 43 [K15694; EC 2.3.2.27]
* ZNRF3 (102250542): zinc and ring finger 3 [K16273; EC 2.3.2.27]
* NFATC2 (102246844): nuclear factor of activated T-cells 2 [K17332]
* NFATC3 (102249455): nuclear factor of activated T-cells 3 [K17333]
* NFATC4 (102247200): nuclear factor of activated T-cells 4 [K17334]
* ROCK2 (102254781): Rho associated coiled-coil containing protein kinase 2 [K17388; EC 2.7.11.39]
* RSPO1 (102245422): R-spondin 1 [K19471]
* SERPINF1 (102249373): serpin family F member 1 [K19614]
* INVS (102260015): inversin [K19626]
* PRKCB (102243136): protein kinase C beta [K19662; EC 2.7.11.13]
* PRKCG (102249897): protein kinase C gamma [K19663; EC 2.7.11.13]
* NOTUM (102248612): NOTUM, palmitoleoyl-protein carboxylesterase [K19882; EC 3.1.1.98]
* ANKRD6 (102251236): ankyrin repeat domain 6 [K21435]
* CCN4 (102252126): WNT1 inducible signaling pathway protein 1 [K22471]
* RSPO2 (102247656): R-spondin 2 [K23097]
* RSPO3 (102257966): R-spondin 3 [K23098]
* RSPO4 (102260730): R-spondin 4 [K23099]
* CBY1 (102256270): chibby family member 1, beta catenin antagonist [K23402]
* CTNND2 (102257320): catenin delta-2 [K23491]
* SMAD3 (102259468): SMAD family member 3 [K23605]
* FRZB (102260746): secreted frizzled-related protein 3 [K25481]
* CCDC88C (102259221): protein Daple [K25811]
* APCDD1L (102250287): protein APCDD1 [K25812]
* APCDD1 (102262583): protein APCDD1 [K25812]
* CCAR2 (102254672): cell cycle and apoptosis regulator 2 [K25816]
* LZTS2 (102254974): leucine zipper putative tumor suppressor 2 [K26471]
* MCC (102248933): colorectal mutant cancer protein [K26734]
